Lrrn2
Organism: Mus musculus (translated from human by orthology)
Evidence: text mining, prediction, high-throughput screens or automatic expansion of pathway diagrams; not curated as such by hand
Identifier: Q6PHP6

Text-mined or predicted regulation:
Transcription factors without a cited paper, each regulates transcription of Lrrn2: Cebpa, Ctcf, Egr1, Fos, Hnf4a, Sox2, Stat1, Tfap2c, Znf263 [PAZAR, DoRothEA confidence D]; E2f1 [RegNetwork, TRED, DoRothEA confidence D]